D-gluconate degradation in Gonapodya prolifera JEL478

Class: Carbohydrate acid metabolism. Proteins placed by automatic annotation (unreviewed entries).

Member: gluconokinase (EC 2.7.1.12). Genes: M427DRAFT_135844 (A0A139AC30)
  D-gluconate + ATP = 6-phospho-D-gluconate + ADP + H(+) [RHEA:19433]
